Urea cycle in Aegithalos caudatus

Class: Nitrogen metabolism. Proteins placed by automatic annotation (unreviewed entries).

Sub-pathway: (N(omega)-L-arginino)succinate from L-aspartate and L-citrulline
Step 1 of 1: argininosuccinate synthase (EC 6.3.4.5). Genes: Ass1_1 (AEGCAU_R11730, A0A850XZM0)
  L-citrulline + L-aspartate + ATP = 2-(N(omega)-L-arginino)succinate + AMP + diphosphate + H(+) [RHEA:10932]

Not placed at a step:
Other members. Genes: Otc (AEGCAU_R11146, A0A850XYL9)
